A KEGG organism pathway
Organism: Kwoniella dejecticola (Eukaryotes > Fungi > Basidiomycetes > Tremellomycetes)
Derived from the reference map by orthology, which does not show that the pathway is active here.

Reactions
  cis-4-Hydroxy-D-proline => 1-Pyrroline-4-hydroxy-2-carboxylate. cis-4-Hydroxy-D-proline + Oxygen <=> 1-Pyrroline-4-hydroxy-2-carboxylate + Hydrogen peroxide (R04221, EC 1.4.3.3). Catalysed by D-amino-acid oxidase: I303_104135 (28968585), I303_106320 (28970039), I303_108187 (28971186), I303_106501 (28971940).
  D-Arginine => D-Ornithine. D-Arginine + H2O <=> D-Ornithine + Urea (R02458, EC 3.5.3.10). Catalysed by guanidinobutyrase / D-arginase: I303_104158 (28968563).
  D-Ornithine => 5-Amino-2-oxopentanoic acid. D-Ornithine + H2O + Oxygen <=> 5-Amino-2-oxopentanoic acid + Ammonia + Hydrogen peroxide (R02457, EC 1.4.3.3). Catalysed by D-amino-acid oxidase: I303_104135, I303_106320, I303_108187, I303_106501.
  D-Arginine => 5-Guanidino-2-oxopentanoate. D-Arginine + H2O + Oxygen <=> 5-Guanidino-2-oxopentanoate + Ammonia + Hydrogen peroxide (R02923, EC 1.4.3.3). Catalysed by D-amino-acid oxidase: I303_104135, I303_106320, I303_108187, I303_106501.
  D-Serine <=> Pyruvate. D-Serine <=> Pyruvate + Ammonia (R00221, EC 4.3.1.18). Catalysed by D-serine ammonia-lyase: I303_104866 (28967849).
  D-Proline => 1-Pyrroline-2-carboxylate. D-Proline + Oxygen <=> 1-Pyrroline-2-carboxylate + Hydrogen peroxide (R02894, EC 1.4.3.3). Catalysed by D-amino-acid oxidase: I303_104135, I303_106320, I303_108187, I303_106501.

This pathway is D-Amino acid metabolism - Kwoniella dejecticola.
KEGG pathway kdj00470
Class: Metabolism > Metabolism of other amino acids
